AGORA2 Variovorax paradoxus H108: Glutamate metabolism
Organism: Variovorax paradoxus H108
11 reactions and 12 genes.

reaction | equation | compartment | EC | gene rule | PMID
1-pyrroline-5-carboxylate dehydrogenase | 1-Pyrroline-5-carboxylate + 2 H2O + NAD+ => L-glutamate + H+ + NADH | cytosol | 1.5.1.12 | APR47_RS22590 | -
4-aminobutyrate transaminase | 4-Aminobutanoate + 2-Oxoglutarate <=> L-glutamate + Succinic semialdehyde | cytosol | 2.6.1.19 | APR47_RS04350 or APR47_RS22825 | -
L-Alanine Transaminase | 2-Oxoglutarate + L-alanine <=> L-glutamate + Pyruvate | cytosol | 2.6.1.2 | - | -
Glutamine Synthetase | ATP + L-glutamate + Ammonium => ADP + L-glutamine + H+ + phosphate | cytosol | 6.3.1.2 | APR47_RS07635 | -
glutaminase | L-glutamine + H2O => L-glutamate + Ammonium | cytosol | 1.4.1.13, 1.4.7.1, 3.5.1.2, 3.5.1.38, 4.3.3.6, 6.3.4.2, 6.3.5.2, 6.3.5.4, 6.3.5.5 | APR47_RS12090 or APR47_RS09335 | -
glutamate dehydrogenase (NAD) | L-glutamate + H2O + NAD+ => 2-Oxoglutarate + H+ + NADH + Ammonium | cytosol | 1.4.1.4 | APR47_RS22600 | -
D-alanine transaminase | 2-Oxoglutarate + D-alanine <=> D-Glutamate + Pyruvate | cytosol | 2.6.1.21 | APR47_RS16425 | -
glutamate racemase | D-Glutamate <=> L-glutamate | cytosol | 5.1.1.3 | APR47_RS25870 | -
glutamate dehydrogenase (NADP) | L-glutamate + H2O + NADP+ <=> 2-Oxoglutarate + H+ + NADPH + Ammonium | cytosol | 1.4.1.4 | APR47_RS21895 or APR47_RS22600 | -
L-Glutamate:NADP+ oxidoreductase (transaminating) | 2 L-glutamate + NADP+ <=> 2-Oxoglutarate + L-glutamine + H+ + NADPH | cytosol | 1.4.1.13 | APR47_RS36975 and APR47_RS36980 | -
1-pyrroline-5-carboxylate dehydrogenase | L-Glutamate 5-semialdehyde + H2O + NAD+ => L-glutamate + 2 H+ + NADH | cytosol | 1.5.1.12 | APR47_RS22590 | -

Genes: APR47_RS04350, APR47_RS22825, APR47_RS16425, APR47_RS07635, APR47_RS22600, APR47_RS21895, APR47_RS12090, APR47_RS09335, APR47_RS36975, APR47_RS36980, APR47_RS25870, APR47_RS22590